A KEGG organism pathway
Organism: Oxynema acuminatum (Prokaryotes > Bacteria > Cyanobacteriota > Oxynema)
Projected from a reference pathway through KEGG orthologs, so not all of it need apply to this organism.

Reactions
- Phosphatidate => CDP-diacylglycerol. CTP + Phosphatidate <=> Diphosphate + CDP-diacylglycerol (R01799, EC 2.7.7.41). Catalysed by phosphatidate cytidylyltransferase: Oscil6304_0282.
- 1,2-Diacyl-sn-glycerol => Phosphatidate. ATP + 1,2-Diacyl-sn-glycerol <=> ADP + Phosphatidate (R02240, EC 2.7.1.107). Catalysed by diacylglycerol kinase (ATP): Oscil6304_2292.
- sn-Glycero-3-phosphocholine => sn-Glycerol 3-phosphate + Choline. sn-Glycero-3-phosphocholine + H2O <=> Choline + sn-Glycerol 3-phosphate (R01030, EC 3.1.4.46). Catalysed by glycerophosphoryl diester phosphodiesterase: Oscil6304_0722.
- sn-Glycerol 3-phosphate <=> Glycerone phosphate. sn-Glycerol 3-phosphate + NAD+ <=> Glycerone phosphate + NADH + H+ (R00842, EC 1.1.1.94). Catalysed by glycerol-3-phosphate dehydrogenase (NAD(P)+): Oscil6304_3978.
- 1-Acyl-sn-glycerol 3-phosphate => Phosphatidate. Phosphatidate + CoA <=> 1-Acyl-sn-glycerol 3-phosphate + Acyl-CoA (R02241, EC 2.3.1.51). Catalysed by 1-acyl-sn-glycerol-3-phosphate acyltransferase: Oscil6304_4893.
- 2,3-Bis-(O-geranylgeranyl)-sn-glycerol 1-phosphate => 2,3-Bis-(O-phytanyl)-sn-glycerol 1-phosphate. 2,3-Bis-(O-phytanyl)-sn-glycerol 1-phosphate + 8 NAD+ <=> 2,3-Bis-(O-geranylgeranyl)-sn-glycerol 1-phosphate + 8 NADH + 8 H+ (R10325, EC 1.3.1.101). Catalysed by digeranylgeranylglycerophospholipid reductase: Oscil6304_0659.
- 2,3-Bis-(O-geranylgeranyl)-sn-glycerol 1-phosphate => 2,3-Bis-(O-phytanyl)-sn-glycerol 1-phosphate. 2,3-Bis-(O-phytanyl)-sn-glycerol 1-phosphate + 8 NADP+ <=> 2,3-Bis-(O-geranylgeranyl)-sn-glycerol 1-phosphate + 8 NADPH + 8 H+ (R10326, EC 1.3.1.101). Catalysed by digeranylgeranylglycerophospholipid reductase: Oscil6304_0659.
- 2,3-Bis-(O-geranylgeranyl)-sn-glycerol 1-phosphate => 2,3-Bis-(O-phytanyl)-sn-glycerol 1-phosphate. 2,3-Bis-(O-phytanyl)-sn-glycerol 1-phosphate + Acceptor <=> 2,3-Bis-(O-geranylgeranyl)-sn-glycerol 1-phosphate + Reduced acceptor (R10331, EC 1.3.7.11). Catalysed by digeranylgeranylglycerophospholipid reductase: Oscil6304_0659.
- sn-Glycerol 3-phosphate <=> Glycerone phosphate. sn-Glycerol 3-phosphate + NADP+ <=> Glycerone phosphate + NADPH + H+ (R00844, EC 1.1.1.94). Catalysed by glycerol-3-phosphate dehydrogenase (NAD(P)+): Oscil6304_3978.
- sn-Glycerol 3-phosphate => 1-Acyl-sn-glycerol 3-phosphate. Acyl phosphate + sn-Glycerol 3-phosphate <=> 1-Acyl-sn-glycerol 3-phosphate + Orthophosphate (R12241, EC 2.3.1.275). Catalysed by acyl phosphate:glycerol-3-phosphate acyltransferase: Oscil6304_4582.
- sn-Glycero-3-phosphoethanolamine => Ethanolamine + sn-Glycerol 3-phosphate. sn-Glycero-3-phosphoethanolamine + H2O <=> Ethanolamine + sn-Glycerol 3-phosphate (R01470, EC 3.1.4.46). Catalysed by glycerophosphoryl diester phosphodiesterase: Oscil6304_0722.
- CDP-diacylglycerol => Phosphatidylglycerophosphate. CDP-diacylglycerol + sn-Glycerol 3-phosphate <=> CMP + Phosphatidylglycerophosphate (R01801, EC 2.7.8.5). Catalysed by CDP-diacylglycerol---glycerol-3-phosphate 3-phosphatidyltransferase: Oscil6304_1482.
- Phosphatidylglycerophosphate => Phosphatidylglycerol. Phosphatidylglycerophosphate + H2O <=> Phosphatidylglycerol + Orthophosphate (R02029, EC 3.1.3.27). Catalysed by phosphatidylglycerophosphatase: Oscil6304_4707.
- Phosphatidylglycerol => Cardiolipin. 2 Phosphatidylglycerol <=> Cardiolipin + Glycerol (R07390, EC 2.7.8.-). Catalysed by cardiolipin synthase A/B: Oscil6304_5051, Oscil6304_5331.

Name of this pathway: Glycerophospholipid metabolism - Oxynema acuminatum
KEGG pathway oac00564
Class: Metabolism > Lipid metabolism
